Transport, Outer Membrane Porin in Brachybacterium massiliense mt5
Subsystem of EMBL GEMs Brachybacterium massiliense mt5, a genome-scale metabolic model of Brachybacterium massiliense mt5. It holds 44 reactions and 1 gene.
The model file names no subsystems; reactions are grouped by the subsystem or pathway that their identifiers have in BiGG, VMH, KEGG or MetaCyc, so a group may be only a fragment of its pathway.

1. 3 hydroxyphenylacetic acid transport via diffusion extracellular to periplasm
   3 Hydroxyphenylacetic acid [extracellular space] <-> 3 Hydroxyphenylacetic acid [periplasm]
   Genes: WP_087485848.1

2. LalaDgluMdapDala (pentapeptide) transport via diffusion (extracellular to periplasm)
   L-alanine-D-glutamate-meso-2,6-diaminoheptanedioate-D-alanine [extracellular space] <-> L-alanine-D-glutamate-meso-2,6-diaminoheptanedioate-D-alanine [periplasm]

3. 5-Dehydro-D-gluconate transport via diffusion (extracellular to periplasm)
   5-Dehydro-D-gluconate [extracellular space] <-> 5-Dehydro-D-gluconate [periplasm]

4. Adenine transport via diffusion (extracellular to periplasm)
   Adenine [extracellular space] <-> Adenine [periplasm]

5. L-alanine transport via diffusion (extracellular to periplasm)
   L-Alanine [extracellular space] <-> L-Alanine [periplasm]

6. Arsenite transport via diffusion (extracellular to periplasm)
   Arsenite [extracellular space] <-> Arsenite [periplasm]

7. Beta-alanine transport via diffusion (extracellular to periplasm)
   Beta-Alanine [extracellular space] <-> Beta-Alanine [periplasm]

8. Calcium (Ca+2) transport via diffusion (extracellular to periplasm), EC 3.6.3.8
   Calcium [extracellular space] <-> Calcium [periplasm]

9. Cadmium (Cd+2) transport via diffusion (extracellular to periplasm)
   Cadmium [extracellular space] <-> Cadmium [periplasm]

10. L-Cysteinylglycine transport via diffusion (extracellular to periplasm)
   Cys-Gly [extracellular space] <-> Cys-Gly [periplasm]

11. Choline transport via diffusion (extracellular to periplasm)
   Choline [extracellular space] <-> Choline [periplasm]

12. Chitobiose transport via diffusion (extracellular to periplasm)
   N,N'-diacetylchitobiose [extracellular space] <-> N,N'-diacetylchitobiose [periplasm]

13. Cellobiose transport transport via diffusion extracellular to periplasm
   Cellobiose [extracellular space] <-> Cellobiose [periplasm]
   Genes: WP_087485848.1

14. Cellobiose transport via permease
   Cellobiose [periplasm] -> Cellobiose [cytosol]

15. L-carnitine transport via diffusion (extracellular to periplasm)
   L-Carnitine [extracellular space] <-> L-Carnitine [periplasm]

16. Cytosine transport via diffusion (extracellular to periplasm)
   Cytosine [extracellular space] <-> Cytosine [periplasm]

17. L-cysteine transport via diffusion (extracellular to periplasm)
   L-Cysteine [extracellular space] <-> L-Cysteine [periplasm]

18. D-arabinose transport via diffusion (extracellular to periplasm)
   D Arabinose [extracellular space] <-> D Arabinose [periplasm]
   Genes: WP_087485848.1

19. D-serine transport via diffusion (extracellular to periplasm)
   D-Serine [extracellular space] <-> D-Serine [periplasm]

20. Ethanesulfonate transport via diffusion (extracellular to periplasm)
   Ethanesulfonate [extracellular space] <-> Ethanesulfonate [periplasm]

21. L-galactonate transport via diffusion (extracellular to periplasm)
   L-Galactonate [extracellular space] <-> L-Galactonate [periplasm]

22. D-galactose transport via diffusion (extracellular to periplasm)
   D-Galactose [extracellular space] <-> D-Galactose [periplasm]

23. L-glutamine transport via diffusion (extracellular to periplasm)
   L-Glutamine [extracellular space] <-> L-Glutamine [periplasm]

24. Glycine transport via diffusion (extracellular to periplasm)
   Glycine [extracellular space] <-> Glycine [periplasm]

25. H2O transport via diffusion (extracellular to periplasm)
   H2O [extracellular space] <-> H2O [periplasm]
   Genes: none (spontaneous)

26. Mercury (Hg+2) transport via diffusion (extracellular to periplasm)
   Hg2+ [extracellular space] <-> Hg2+ [periplasm]

27. Hexanoate transport via diffusion (extracellular to periplasm)
   Hexanoate (n-C6:0) [extracellular space] <-> Hexanoate (n-C6:0) [periplasm]

28. L-idonate transport via diffusion (extracellular to periplasm)
   L-Idonate [extracellular space] <-> L-Idonate [periplasm]

29. Inositol transport via diffusion (extracellular to periplasm)
   Myo-Inositol [extracellular space] <-> Myo-Inositol [periplasm]

30. Isethionate transport via diffusion (extracellular to periplasm)
   Isethionic acid [extracellular space] <-> Isethionic acid [periplasm]

31. Potassium transport via diffusion (extracellular to periplasm)
   Potassium [extracellular space] <-> Potassium [periplasm]

32. Methanesulfonate transport via diffusion (extracellular to periplasm)
   Methanesulfonate [extracellular space] <-> Methanesulfonate [periplasm]

33. Ammonia transport via diffusion (extracellular to periplasm)
   Ammonium [extracellular space] <-> Ammonium [periplasm]
   Genes: none (spontaneous)

34. NMN transport via diffusion (extracellular to periplasm)
   NMN [extracellular space] <-> NMN [periplasm]

35. L-phenylalanine transport via diffusion (extracellular to periplasm)
   L-Phenylalanine [extracellular space] <-> L-Phenylalanine [periplasm]

36. Propionate transport via diffusion
   Propionate (n-C3:0) [extracellular space] <-> Propionate (n-C3:0) [periplasm]

37. L-Prolinylglycine transport via diffusion (extracellular to periplasm)
   L-Prolinylglycine [extracellular space] <-> L-Prolinylglycine [periplasm]

38. Putrescine transport via diffusion (extracellular to periplasm)
   Putrescine [extracellular space] <-> Putrescine [periplasm]

39. Raffinose transport transport via diffusion extracellular to periplasm
   Raffinose [extracellular space] <-> Raffinose [periplasm]
   Genes: WP_087485848.1

40. Ribose transport via diffusion (extracellular to periplasm)
   D-Ribose [extracellular space] <-> D-Ribose [periplasm]

41. L-tryptophan transport via diffusion (extracellular to periplasm)
   L-Tryptophan [extracellular space] <-> L-Tryptophan [periplasm]

42. UMP transport via diffusion (extracellular to periplasm)
   UMP [extracellular space] <-> UMP [periplasm]

43. Uracil transport via diffusion (extracellular to periplasm)
   Uracil [extracellular space] <-> Uracil [periplasm]

44. D-xylose transport via diffusion (extracellular to periplasm)
   D-Xylose [extracellular space] <-> D-Xylose [periplasm]